# Caprolactam degradation - Hymenobacter jejuensis
KEGG pathway hyj00930
Organism: Hymenobacter jejuensis (Prokaryotes > Bacteria > Bacteroidota > Hymenobacter)
Projected from a reference pathway through KEGG orthologs, so not all of it need apply to this organism.
Class: Metabolism > Xenobiotics biodegradation and metabolism

Reactions:
epsilon-Caprolactone => 6-Hydroxyhexanoic acid. epsilon-Caprolactone + H2O <=> 6-Hydroxyhexanoic acid (R03751, EC 3.1.1.17, 3.1.1.83). Catalysed by gluconolactonase: FHG12_07130; epsilon-lactone hydrolase: FHG12_15260.
5-Carboxy-2-pentenoyl-CoA => (3S)-3-Hydroxyadipyl-CoA. 5-Carboxy-2-pentenoyl-CoA + H2O <=> (3S)-3-Hydroxyadipyl-CoA (R06942, EC 4.2.1.17). Catalysed by enoyl-CoA hydratase: FHG12_20020.
